Organism: Dioscorea dumetorum
Source: MapMan bin assignment (PLAZA 5.0)

Genes assigned to this bin (9):
DDU088G0028, DDU124G0010, DDU229G0007, DDU230G0012, DDU314G0191, DDU521G0287, DDU613G0080, DDU613G0148, DDU914G0121

MapMan bin: RNA biosynthesis > transcriptional regulation > transcriptional repression > LEUNIG-SEUSS repressor complex > component LUG/LUH
Identifier: 15.5.51.6.1
Parent bin: RNA biosynthesis > transcriptional regulation > transcriptional repression > LEUNIG-SEUSS repressor complex
